EMBL GEMs Thiomicrospira pelophila DSM 1534: Anaplerotic Reactions
Organism: Thiomicrospira pelophila DSM 1534
3 reactions and 3 genes.
The model file names no subsystems; reactions are grouped by the subsystem or pathway that their identifiers have in BiGG, VMH, KEGG or MetaCyc, so a group may be only a fragment of its pathway.

- H2O + Diphosphate -> H+ + 2 Phosphate in the cytosol. Inorganic diphosphatase (EC 3.6.1.1), encoded by WP_029934599.1 or WP_029935467.1.
- H2O + Inorganic triphosphate -> H+ + Phosphate + Diphosphate in the cytosol. Inorganic triphosphatase (EC 3.6.1.25), encoded by WP_029934599.1.
- CO2 + H2O + Phosphoenolpyruvate -> H+ + Oxaloacetate + Phosphate in the cytosol. Phosphoenolpyruvate carboxylase (EC 4.1.1.31), encoded by WP_029935470.1.